Path2Models BMID000000141455: Pantothenate and CoA biosynthesis
Organism: Apis mellifera
15 reactions and 10 genes.
The model assigns no subsystems; reactions are grouped by the KEGG pathway of their KEGG reaction, so a group may be only a fragment of its pathway. Arrows are two-way because the pipeline did not curate directions.

- H(+) + uracil + NADPH <-> NADP(+) + 5,6-dihydrouracil in the intracellular. 5,6-Dihydrouracil:NADP+ oxidoreductase (EC 1.3.1.1, 1.3.1.2), encoded by su(r).
- H2O + 5,6-dihydrouracil <-> H(+) + N-carbamoyl-beta-alaninate in the intracellular. 5,6-Dihydrouracil amidohydrolase (EC 3.5.2.2), encoded by 100578817.
- 2 H(+) + H2O + N-carbamoyl-beta-alaninate <-> CO(2) + beta-alanine zwitterion + NH4(+) in the intracellular. N-Carbamoyl-beta-alanine amidohydrolase (EC 3.5.1.6), encoded by LOC409250.
- H(+) + L-aspartate(1-) <-> CO(2) + beta-alanine zwitterion in the intracellular. L-aspartate 1-carboxy-lyase (beta-alanine-forming) (EC 4.1.1.11, 4.1.1.15), encoded by Gad1.
- H(+) + N-[(R)-4-phosphonatopantothenoyl]-L-cysteinate <-> CO(2) + D-pantetheine 4'-phosphate in the intracellular. N-[(R)-4'-Phosphopantothenoyl]-L-cysteine carboxy-lyase (EC 4.1.1.36), encoded by Ppcdc.
- H(+) + D-pantetheine 4'-phosphate + ADP <-> pantetheine + ATP in the intracellular. ATP:pantothenate 4'-phosphotransferase (EC 2.7.1.33, 2.7.1.34), encoded by LOC409017 or fbl.
- H(+) + ATP + D-pantetheine 4'-phosphate <-> diphosphate(3-) + 3'-dephospho-CoA(2-) in the intracellular. ATP:pantetheine-4'-phosphate adenylyltransferase (EC 2.7.7.3), encoded by Ppat-Dpck.
- H(+) + CoA + ADP <-> ATP + 3'-dephospho-CoA(2-) in the intracellular. ATP:dephospho-CoA 3'-phosphotransferase (EC 2.7.1.24), encoded by Ppat-Dpck.
- H2O + 3'-dephospho-CoA(2-) <-> 2 H(+) + AMP + D-pantetheine 4'-phosphate in the intracellular. Dephospho-CoA nucleotidohydrolase (EC 3.6.1.9), encoded by Ppat-Dpck.
- H(+) + diphosphate(3-) + AMP + N-[(R)-4-phosphonatopantothenoyl]-L-cysteinate <-> ATP + (R)-4'-phosphopantothenate + L-cysteine zwitterion in the intracellular. (R)-4'-Phosphopantothenate:L-cysteine ligase (EC 6.3.2.5), encoded by Ppcs.
- (R)-4'-phosphopantothenate + L-cysteine zwitterion + CTP(3-) <-> H(+) + diphosphate(3-) + CMP + N-[(R)-4-phosphonatopantothenoyl]-L-cysteinate in the intracellular. (R)-4'-Phosphopantothenate:L-cysteine ligase (EC 6.3.2.5), encoded by Ppcs.
- H(+) + N-[(R)-4-phosphonatopantothenoyl]-L-cysteinate + ADP <-> ATP + N-[(R)-pantothenoyl]-L-cysteinate in the intracellular. ATP:pantothenate 4'-phosphotransferase (EC 2.7.1.33), encoded by LOC409017 or fbl.
- H(+) + (R)-4'-phosphopantothenate + ADP <-> ATP + (R)-pantothenate in the intracellular. ATP:pantothenate 4'-phosphotransferase (EC 2.7.1.33), encoded by LOC409017 or fbl.
- H(+) + NADH(2-) + uracil <-> 5,6-dihydrouracil + NAD(+) in the intracellular. 5,6-Dihydrouracil:NAD+ oxidoreductase (EC 1.3.1.1), encoded by su(r).
- 3-methyl-2-oxobutanoate + L-glutamate <-> L-valine zwitterion + 2-oxoglutarate in the intracellular. L-Valine:2-oxoglutarate aminotransferase (EC 2.6.1.42, 2.6.1.6), encoded by Bcat.